Carbohydrate-active enzymes of one genome, by CAZy family (locus or protein name [GenBank protein]).
Glycoside Hydrolases (GH) in 12 proteins; GlycosylTransferases (GT) in 30 proteins; Carbohydrate Esterases (CE) in 3 proteins; Carbohydrate-Binding Modules (CBM) in 5 proteins

GH3
  N5P13_02495 (NagZ) [UXJ61136.1]
GH23
  N5P13_07710 [UXJ62267.1]
  N5P13_14425 [UXJ62322.1]
  N5P13_12870 [UXJ59972.1]
  N5P13_12855 [UXJ59969.1]
GH23+CBM50+CBM50+CBM50+CBM50+CBM50+CBM50+CBM50+CBM50
  N5P13_05235 [UXJ61638.1]
GH25
  N5P13_01060 [UXJ60871.1]
GH103
  N5P13_10440 (MltB) [UXJ59527.1]
  N5P13_16685 [UXJ60663.1]
GHnc
  N5P13_10445 [UXJ59528.1]
  N5P13_11850 (MltG) [UXJ59795.1]
GT2
  N5P13_07180 [UXJ61988.1]
  N5P13_02735 [UXJ62220.1]
  N5P13_02595 [UXJ61153.1]
  N5P13_05135 [UXJ61620.1]
  N5P13_04745 (PgaC) [UXJ61548.1]
  N5P13_00340 [UXJ60738.1]
  N5P13_00390 [UXJ60747.1]
  N5P13_05440 [UXJ61669.1]
  N5P13_00375 [UXJ60744.1]
GT4
  N5P13_02740 [UXJ62221.1]
  N5P13_02505 [UXJ62214.1]
  N5P13_00415 [UXJ60752.1]
  N5P13_00425 [UXJ60754.1]
  N5P13_00370 [UXJ60743.1]
  N5P13_00420 [UXJ60753.1]
  N5P13_00385 [UXJ60746.1]
  N5P13_02185 [UXJ61076.1]
GT19
  N5P13_10700 (LpxB) [UXJ59576.1]
GT20
  N5P13_08235 (OtsA) [UXJ62176.1]
GT25
  N5P13_02750 [UXJ61178.1]
GT28
  N5P13_16050 (MurG) [UXJ60550.1]
GT30
  N5P13_15880 [UXJ60519.1]
GT51
  N5P13_15345 (PonA) [UXJ60421.1]
  N5P13_10295 (MrcB) [UXJ59500.1]
  N5P13_04885 (MtgA) [UXJ61575.1]
GT119
  N5P13_10435 (RodA) [UXJ59526.1]
  N5P13_01270 (FtsW) [UXJ60912.1]
GT121
  N5P13_15240 [UXJ60400.1]
GTnc
  N5P13_02755 [UXJ61179.1]
  N5P13_00335 [UXJ60737.1]
CE4
  N5P13_16135 (PuuE) [UXJ60567.1]
CE4+GH153
  N5P13_04740 (PgaB) [UXJ61547.1]
CE11
  N5P13_16020 (LpxC) [UXJ60544.1]
CBM50
  N5P13_05675 [UXJ61715.1]
  N5P13_00970 [UXJ60858.1]
  N5P13_00780 [UXJ60820.1]
  N5P13_04030 (LysM) [UXJ61408.1]

Name of this entry: Acinetobacter baylyi JAT2091.